Araha.2056s0010 targets
Arabidopsis halleri, PlantRegMap

Method: promoter motif matches that lie in conserved elements or pass the FunTFBS conservation filter

Targets with a functional binding site (FunTFBS) (18):
Araha.10896s0003, Araha.12146s0005, Araha.12759s0001, Araha.14286s0002, Araha.1448s0010, Araha.16574s0001, Araha.16574s0002, Araha.18444s0003, Araha.23533s0002, Araha.26225s0005, Araha.26867s0004, Araha.3362s0027, Araha.36362s0002, Araha.3796s0002, Araha.5498s0003, Araha.5498s0004, Araha.6790s0006, Araha.9293s0007

Targets with a motif in a conserved element (101):
Araha.0086s0003, Araha.0281s0006, Araha.0281s0007, Araha.0368s0012, Araha.0400s0003, Araha.0403s0008, Araha.0887s0005, Araha.1010s0002, Araha.10825s0005, Araha.1084s0019, Araha.1089s0010, Araha.10984s0006, Araha.11242s0007, Araha.12408s0001, Araha.12408s0003, Araha.1249s0002, Araha.12666s0014, Araha.12795s0001, Araha.1353s0006, Araha.13660s0004, Araha.13660s0005, Araha.1474s0007, Araha.1486s0005, Araha.1519s0001, Araha.15521s0015,
Araha.1610s0030, Araha.1623s0011, Araha.16775s0001, Araha.17083s0005, Araha.1729s0007, Araha.17479s0004, Araha.1750s0003, Araha.18278s0013, Araha.1893s0009, Araha.19286s0003, Araha.20846s0005, Araha.2152s0045, Araha.2177s0012, Araha.2210s0009, Araha.22931s0004, Araha.2370s0001, Araha.24337s0008, Araha.25485s0011, Araha.2594s0003, Araha.2637s0003, Araha.2699s0016, Araha.2716s0006, Araha.27173s0008, Araha.2722s0007, Araha.2722s0008,
Araha.27928s0002, Araha.2878s0007, Araha.30656s0002, Araha.30893s0003, Araha.32332s0005, Araha.32519s0003, Araha.3279s0003, Araha.33991s0001, Araha.3499s0005, Araha.35397s0002, Araha.35580s0005, Araha.3806s0016, Araha.4235s0013, Araha.4262s0006, Araha.4353s0009, Araha.4531s0010, Araha.4532s0002, Araha.4629s0026, Araha.4673s0004, Araha.4673s0005, Araha.4687s0005, Araha.4706s0025, Araha.4737s0005, Araha.4860s0021, Araha.5052s0033,
Araha.5103s0005, Araha.52435s0002, Araha.5259s0001, Araha.5438s0004, Araha.5509s0004, Araha.5510s0002, Araha.5510s0003, Araha.5588s0003, Araha.57288s0006, Araha.5796s0003, Araha.5856s0009, Araha.6052s0009, Araha.6251s0001, Araha.6310s0004, Araha.65170s0005, Araha.6604s0009, Araha.6817s0006, Araha.7305s0005, Araha.7802s0010, Araha.7802s0025, Araha.7805s0001, Araha.7961s0007, Araha.8092s0016, Araha.8819s0004, Araha.8967s0007,
Araha.9776s0006
